Organism: Streptococcus phocae. Proteins placed by automatic annotation (unreviewed entries).

Sub-pathway: propanoate from L-threonine
Step 1 of 4: threonine ammonia-lyase (EC 4.3.1.19). Genes: AKK44_07180 (A0A0N8FX24)
  L-threonine = 2-oxobutanoate + NH4(+) [RHEA:22108]

Pathway: L-threonine degradation via propanoate pathway (amino-acid degradation) in Streptococcus phocae.
